Methylglyoxal degradation in Leptolyngbya boryana NIES-2135

Class: Secondary metabolite metabolism. Proteins placed by automatic annotation (unreviewed entries).

Sub-pathway: (R)-lactate from methylglyoxal
Step 2 of 2: hydroxyacylglutathione hydrolase (EC 3.1.2.6). Genes: gloB (NIES2135_58680, A0A1Z4JQQ9)
  an S-(2-hydroxyacyl)glutathione + H2O = a 2-hydroxy carboxylate + glutathione + H(+) [RHEA:21864]
